Organism: Caballeronia catudaia. Proteins placed by automatic annotation (unreviewed entries).

Sub-pathway: S-adenosyl-L-methionine from L-methionine
Step 1 of 1: methionine adenosyltransferase (EC 2.5.1.6). Genes: metK (AWB75_00114, A0A157Z331)
  L-methionine + ATP + H2O = S-adenosyl-L-methionine + phosphate + diphosphate [RHEA:21080]

Pathway: S-adenosyl-L-methionine biosynthesis (amino-acid biosynthesis) in Caballeronia catudaia.
